Protein lipoylation via endogenous pathway in Roseicyclus persicicus

Class: Protein modification. Proteins placed by automatic annotation (unreviewed entries).

Sub-pathway: protein N(6)-(lipoyl)lysine from octanoyl-[acyl-carrier-protein]
Step 1 of 2: lipoyl(octanoyl) transferase (EC 2.3.1.181). Genes: lipB (HCU73_07390, A0A7X6JWH5)
  octanoyl-[ACP] + L-lysyl-[protein] = N(6)-octanoyl-L-lysyl-[protein] + holo-[ACP] + H(+) [RHEA:17665]
Step 2 of 2: lipoyl synthase (EC 2.8.1.8). Genes: lipA (HCU73_17625, A0A7X6H411)
  [[Fe-S] cluster scaffold protein carrying a second [4Fe-4S](2+) cluster] + N(6)-octanoyl-L-lysyl-[protein] + 2 oxidized [2Fe-2S]-[ferredoxin] + 2 S-adenosyl-L-methionine + 4 H(+) = [[Fe-S] cluster scaffold protein] + N(6)-[(R)-dihydrolipoyl]-L-lysyl-[protein] + 4 Fe(3+) + 2 hydrogen sulfide + 2 5'-deoxyadenosine + 2 L-methionine + 2 reduced [2Fe-2S]-[ferredoxin] [RHEA:16585]
